One subsystem of EMBL GEMs Marinobacter antarcticus CGMCC 1 10835, a genome-scale metabolic model of Marinobacter antarcticus CGMCC 1 10835: 3 reactions and 3 genes.
The model file names no subsystems; reactions are grouped by the subsystem or pathway that their identifiers have in BiGG, VMH, KEGG or MetaCyc, so a group may be only a fragment of its pathway.

1. HSDx, EC 1.1.1.3
   L-Homoserine + Nicotinamide adenine dinucleotide <-> L-Aspartate 4-semialdehyde + H+ + Nicotinamide adenine dinucleotide - reduced  (cytosol)
   Genes: WP_072799005.1

2. L-allo-Threonine Aldolase, EC 4.1.2.5
   L-Allo-threonine -> Acetaldehyde + Glycine  (cytosol)
   Genes: WP_072795492.1 or WP_072799622.1

3. Threonine aldolase, EC 4.1.2.5
   L-Threonine -> Acetaldehyde + Glycine  (cytosol)
   Genes: WP_072795492.1 or WP_072799622.1

Genes: WP_072799005.1, WP_072795492.1, WP_072799622.1

Subsystem: Glycine, serine, alanine, and threonine metabolism